# Kalax.1136s0001 targets (part 1 of 4)

Organism: Kalanchoe marnieriana
Source: PlantRegMap
Method: promoter scan with the factor's binding motif, no further support

Genes with the motif in their promoter (7152):
Kalax.1211s0012, Kalax.0854s0013, Kalax.0066s0018, Kalax.0892s0007, Kalax.2162s0002, Kalax.0995s0010, Kalax.0023s0045, Kalax.0854s0015, Kalax.0115s0015, Kalax.0515s0025, Kalax.0247s0001, Kalax.0006s0137, Kalax.0478s0009, Kalax.0001s0278, Kalax.0277s0029, Kalax.0168s0011, Kalax.0614s0025, Kalax.0049s0002, Kalax.0191s0011, Kalax.0407s0025, Kalax.0234s0070, Kalax.0764s0012, Kalax.0144s0016, Kalax.1587s0002, Kalax.0041s0104,
Kalax.0364s0013, Kalax.0159s0054, Kalax.0084s0045, Kalax.0132s0039, Kalax.0122s0035, Kalax.0070s0074, Kalax.0329s0027, Kalax.0626s0010, Kalax.0010s0105, Kalax.0631s0006, Kalax.0316s0016, Kalax.1115s0006, Kalax.0089s0043, Kalax.0018s0193, Kalax.0178s0014, Kalax.0067s0109, Kalax.0013s0083, Kalax.0135s0010, Kalax.0277s0019, Kalax.3030s0001, Kalax.0054s0130, Kalax.0805s0001, Kalax.0174s0013, Kalax.0436s0013, Kalax.0735s0002,
Kalax.0026s0002, Kalax.0046s0100, Kalax.0034s0029, Kalax.0677s0020, Kalax.0034s0154, Kalax.0908s0003, Kalax.0435s0035, Kalax.0032s0034, Kalax.0021s0115, Kalax.0331s0009, Kalax.0052s0057, Kalax.0864s0007, Kalax.0835s0009, Kalax.1276s0008, Kalax.0487s0004, Kalax.0617s0017, Kalax.0102s0096, Kalax.0688s0007, Kalax.0262s0055, Kalax.0574s0023, Kalax.0232s0052, Kalax.0069s0050, Kalax.0063s0124, Kalax.0352s0015, Kalax.0003s0052,
Kalax.0284s0030, Kalax.0008s0168, Kalax.0187s0013, Kalax.1268s0001, Kalax.0001s0222, Kalax.0161s0029, Kalax.0093s0058, Kalax.0091s0089, Kalax.0018s0024, Kalax.0082s0021, Kalax.1624s0002, Kalax.0186s0045, Kalax.0040s0053, Kalax.0575s0004, Kalax.0595s0012, Kalax.0003s0273, Kalax.0344s0018, Kalax.0006s0047, Kalax.0283s0053, Kalax.0073s0055, Kalax.0393s0020, Kalax.0010s0157, Kalax.0574s0004, Kalax.0113s0017, Kalax.0008s0107,
Kalax.0387s0005, Kalax.0536s0032, Kalax.0232s0007, Kalax.0055s0018, Kalax.0058s0046, Kalax.1126s0006, Kalax.0861s0008, Kalax.0434s0032, Kalax.0545s0016, Kalax.0670s0019, Kalax.0044s0055, Kalax.1009s0002, Kalax.0082s0010, Kalax.0052s0052, Kalax.0092s0054, Kalax.0010s0272, Kalax.0254s0010, Kalax.0136s0033, Kalax.0020s0012, Kalax.0278s0030, Kalax.0482s0013, Kalax.0337s0008, Kalax.1127s0005, Kalax.0045s0011, Kalax.0071s0019,
Kalax.0421s0032, Kalax.0217s0068, Kalax.0181s0028, Kalax.0030s0045, Kalax.0011s0089, Kalax.0904s0018, Kalax.0384s0002, Kalax.0148s0049, Kalax.0293s0024, Kalax.0016s0232, Kalax.0188s0007, Kalax.0002s0127, Kalax.0004s0075, Kalax.0431s0025, Kalax.0594s0019, Kalax.0667s0024, Kalax.0012s0130, Kalax.0030s0126, Kalax.0275s0038, Kalax.0479s0028, Kalax.0065s0016, Kalax.0006s0049, Kalax.0256s0045, Kalax.0016s0009, Kalax.0010s0023,
Kalax.0219s0026, Kalax.0308s0001, Kalax.0029s0012, Kalax.0329s0035, Kalax.0828s0004, Kalax.0308s0007, Kalax.0497s0038, Kalax.1063s0009, Kalax.0930s0007, Kalax.0088s0013, Kalax.0333s0024, Kalax.0050s0033, Kalax.1150s0001, Kalax.0020s0207, Kalax.1015s0004, Kalax.0044s0157, Kalax.0135s0078, Kalax.0099s0040, Kalax.0413s0022, Kalax.0887s0006, Kalax.0610s0028, Kalax.0042s0122, Kalax.0637s0018, Kalax.0066s0006, Kalax.1031s0001,
Kalax.0109s0044, Kalax.0010s0016, Kalax.0291s0016, Kalax.0729s0008, Kalax.0856s0003, Kalax.0104s0036, Kalax.0056s0080, Kalax.0135s0063, Kalax.0263s0057, Kalax.0027s0160, Kalax.0096s0019, Kalax.0365s0028, Kalax.0045s0106, Kalax.0630s0010, Kalax.0415s0002, Kalax.0055s0034, Kalax.0013s0101, Kalax.0002s0327, Kalax.0085s0098, Kalax.0048s0104, Kalax.1528s0004, Kalax.0041s0078, Kalax.0197s0052, Kalax.0158s0004, Kalax.1201s0001,
Kalax.0199s0001, Kalax.0307s0039, Kalax.0012s0258, Kalax.0059s0022, Kalax.0137s0045, Kalax.0008s0078, Kalax.0216s0017, Kalax.0004s0263, Kalax.0149s0040, Kalax.0483s0023, Kalax.0445s0050, Kalax.0159s0018, Kalax.0306s0008, Kalax.0319s0048, Kalax.0265s0005, Kalax.0071s0070, Kalax.0527s0028, Kalax.0661s0015, Kalax.0542s0018, Kalax.0038s0115, Kalax.0429s0011, Kalax.0057s0026, Kalax.1113s0003, Kalax.0457s0032, Kalax.0170s0057,
Kalax.1354s0002, Kalax.0005s0165, Kalax.0833s0006, Kalax.0055s0022, Kalax.0020s0059, Kalax.0280s0011, Kalax.0328s0011, Kalax.0045s0018, Kalax.0047s0069, Kalax.0009s0164, Kalax.0132s0025, Kalax.1697s0001, Kalax.0669s0029, Kalax.0238s0016, Kalax.0115s0022, Kalax.0608s0038, Kalax.0024s0061, Kalax.0487s0034, Kalax.0352s0051, Kalax.0163s0033, Kalax.1335s0002, Kalax.0725s0009, Kalax.0106s0042, Kalax.0053s0087, Kalax.0091s0013,
Kalax.0485s0006, Kalax.1664s0001, Kalax.0287s0008, Kalax.0014s0139, Kalax.0047s0070, Kalax.0100s0080, Kalax.0624s0010, Kalax.0039s0094, Kalax.0086s0067, Kalax.0004s0267, Kalax.1935s0002, Kalax.0064s0081, Kalax.0149s0007, Kalax.0867s0007, Kalax.0059s0082, Kalax.0107s0026, Kalax.0109s0074, Kalax.1422s0001, Kalax.0152s0070, Kalax.0709s0023, Kalax.0112s0066, Kalax.0204s0055, Kalax.0476s0001, Kalax.0067s0073, Kalax.0366s0032,
Kalax.0739s0003, Kalax.1163s0001, Kalax.0230s0029, Kalax.0067s0106, Kalax.0165s0057, Kalax.0028s0089, Kalax.0357s0024, Kalax.0141s0044, Kalax.0054s0120, Kalax.0239s0011, Kalax.0726s0002, Kalax.0099s0010, Kalax.0063s0081, Kalax.0902s0010, Kalax.0028s0121, Kalax.0262s0023, Kalax.0030s0038, Kalax.0141s0011, Kalax.0640s0017, Kalax.0008s0151, Kalax.0485s0032, Kalax.0280s0042, Kalax.0252s0044, Kalax.0246s0028, Kalax.0813s0006,
Kalax.0051s0061, Kalax.0123s0036, Kalax.0077s0054, Kalax.0124s0061, Kalax.0811s0017, Kalax.0115s0087, Kalax.0010s0154, Kalax.0024s0186, Kalax.0025s0005, Kalax.1168s0004, Kalax.0003s0103, Kalax.0769s0004, Kalax.0303s0032, Kalax.0815s0009, Kalax.0091s0082, Kalax.0270s0054, Kalax.0241s0051, Kalax.0213s0012, Kalax.0114s0028, Kalax.0126s0059, Kalax.0044s0023, Kalax.0016s0033, Kalax.1459s0004, Kalax.0409s0038, Kalax.0061s0006,
Kalax.0836s0018, Kalax.1658s0001, Kalax.0009s0053, Kalax.0559s0013, Kalax.0058s0047, Kalax.0130s0069, Kalax.1265s0002, Kalax.0211s0035, Kalax.0014s0052, Kalax.0170s0039, Kalax.0205s0066, Kalax.0073s0035, Kalax.0237s0016, Kalax.0518s0010, Kalax.0946s0015, Kalax.0023s0043, Kalax.0797s0005, Kalax.0013s0092, Kalax.0140s0025, Kalax.0026s0047, Kalax.0096s0006, Kalax.0354s0014, Kalax.0310s0010, Kalax.0068s0071, Kalax.0603s0021,
Kalax.0001s0268, Kalax.0136s0020, Kalax.0091s0015, Kalax.0243s0006, Kalax.0077s0050, Kalax.1173s0002, Kalax.0143s0057, Kalax.0730s0006, Kalax.0298s0059, Kalax.0111s0074, Kalax.1084s0008, Kalax.0217s0028, Kalax.0763s0003, Kalax.0164s0071, Kalax.0745s0002, Kalax.0256s0050, Kalax.1395s0002, Kalax.1017s0001, Kalax.0904s0010, Kalax.0510s0008, Kalax.0211s0013, Kalax.0402s0024, Kalax.0058s0121, Kalax.0047s0065, Kalax.0012s0007,
Kalax.0143s0054, Kalax.0092s0060, Kalax.0016s0070, Kalax.0862s0006, Kalax.0116s0053, Kalax.0079s0069, Kalax.0349s0012, Kalax.0347s0047, Kalax.0151s0051, Kalax.0070s0076, Kalax.0196s0040, Kalax.0074s0004, Kalax.0409s0010, Kalax.0218s0008, Kalax.0262s0034, Kalax.0054s0092, Kalax.0770s0004, Kalax.0219s0009, Kalax.1043s0014, Kalax.0053s0111, Kalax.0485s0040, Kalax.0360s0020, Kalax.0165s0031, Kalax.0711s0021, Kalax.0011s0076,
Kalax.0783s0001, Kalax.0785s0026, Kalax.1143s0007, Kalax.0096s0029, Kalax.0058s0075, Kalax.0328s0027, Kalax.0021s0109, Kalax.0540s0023, Kalax.0265s0018, Kalax.1221s0005, Kalax.0016s0001, Kalax.0020s0108, Kalax.0206s0063, Kalax.0108s0079, Kalax.0199s0066, Kalax.0086s0102, Kalax.1343s0006, Kalax.0483s0029, Kalax.0030s0106, Kalax.1045s0006, Kalax.0527s0031, Kalax.0593s0018, Kalax.0113s0053, Kalax.0039s0159, Kalax.2824s0001,
Kalax.0550s0020, Kalax.0562s0012, Kalax.0913s0009, Kalax.0543s0022, Kalax.0874s0011, Kalax.0182s0028, Kalax.1001s0003, Kalax.0057s0008, Kalax.0420s0009, Kalax.1028s0010, Kalax.0213s0009, Kalax.0012s0084, Kalax.1150s0003, Kalax.0204s0033, Kalax.0070s0022, Kalax.0029s0148, Kalax.1199s0007, Kalax.0052s0027, Kalax.0239s0002, Kalax.0034s0098, Kalax.0526s0021, Kalax.0042s0153, Kalax.0008s0108, Kalax.0085s0026, Kalax.0033s0077,
Kalax.0274s0032, Kalax.0061s0102, Kalax.0155s0006, Kalax.1183s0007, Kalax.0295s0006, Kalax.0294s0014, Kalax.0481s0033, Kalax.0366s0002, Kalax.0104s0088, Kalax.0169s0026, Kalax.0008s0113, Kalax.0790s0007, Kalax.0206s0060, Kalax.1176s0013, Kalax.0140s0092, Kalax.0195s0054, Kalax.0110s0023, Kalax.0164s0101, Kalax.0037s0054, Kalax.0072s0100, Kalax.0964s0007, Kalax.0006s0080, Kalax.1026s0002, Kalax.0147s0060, Kalax.0555s0025,
Kalax.0253s0060, Kalax.0135s0083, Kalax.0023s0050, Kalax.0051s0118, Kalax.0164s0082, Kalax.0249s0009, Kalax.0018s0142, Kalax.1461s0002, Kalax.0703s0008, Kalax.0067s0011, Kalax.0308s0034, Kalax.0568s0017, Kalax.1045s0007, Kalax.0022s0179, Kalax.0002s0183, Kalax.0036s0090, Kalax.0140s0014, Kalax.0267s0004, Kalax.0058s0050, Kalax.0035s0042, Kalax.0296s0046, Kalax.0809s0013, Kalax.0515s0022, Kalax.0603s0025, Kalax.0033s0067,
Kalax.0183s0029, Kalax.0224s0043, Kalax.0135s0016, Kalax.0352s0009, Kalax.0279s0058, Kalax.1921s0001, Kalax.0024s0053, Kalax.1094s0006, Kalax.0704s0011, Kalax.0290s0041, Kalax.0248s0027, Kalax.1078s0008, Kalax.0647s0006, Kalax.0005s0184, Kalax.0077s0056, Kalax.0112s0013, Kalax.0735s0007, Kalax.0521s0020, Kalax.1616s0001, Kalax.0296s0036, Kalax.0691s0009, Kalax.0410s0038, Kalax.0612s0017, Kalax.0102s0063, Kalax.0010s0171,
Kalax.0226s0019, Kalax.1224s0001, Kalax.0067s0131, Kalax.0127s0058, Kalax.0010s0093, Kalax.0003s0124, Kalax.0258s0002, Kalax.0365s0023, Kalax.0153s0036, Kalax.1096s0008, Kalax.0898s0013, Kalax.0222s0017, Kalax.0079s0029, Kalax.1002s0008, Kalax.1153s0012, Kalax.0119s0051, Kalax.0509s0009, Kalax.0064s0002, Kalax.0130s0070, Kalax.0179s0015, Kalax.0144s0051, Kalax.0147s0042, Kalax.0450s0011, Kalax.0961s0002, Kalax.1368s0005,
Kalax.1225s0006, Kalax.0109s0099, Kalax.0024s0024, Kalax.0205s0076, Kalax.0113s0011, Kalax.0096s0044, Kalax.0024s0156, Kalax.0006s0184, Kalax.1083s0007, Kalax.0087s0023, Kalax.0058s0093, Kalax.0262s0051, Kalax.0178s0046, Kalax.0544s0037, Kalax.0232s0013, Kalax.1632s0002, Kalax.0400s0023, Kalax.1176s0008, Kalax.0038s0008, Kalax.0986s0008, Kalax.0611s0014, Kalax.0083s0006, Kalax.0065s0087, Kalax.0147s0073, Kalax.1729s0002,
Kalax.0422s0025, Kalax.0895s0005, Kalax.0186s0061, Kalax.0425s0026, Kalax.0294s0009, Kalax.0383s0016, Kalax.0320s0038, Kalax.0451s0015, Kalax.0004s0297, Kalax.0299s0013, Kalax.2780s0001, Kalax.0139s0075, Kalax.0325s0001, Kalax.0245s0042, Kalax.0140s0063, Kalax.0324s0032, Kalax.0013s0187, Kalax.0189s0025, Kalax.0193s0049, Kalax.0825s0010, Kalax.1006s0010, Kalax.1319s0004, Kalax.0017s0192, Kalax.1019s0005, Kalax.0492s0022,
Kalax.0757s0015, Kalax.0739s0016, Kalax.0294s0032, Kalax.0877s0008, Kalax.1404s0001, Kalax.1779s0001, Kalax.0322s0046, Kalax.0770s0007, Kalax.0369s0004, Kalax.0506s0007, Kalax.0181s0077, Kalax.0785s0001, Kalax.0969s0005, Kalax.0397s0006, Kalax.0781s0001, Kalax.1715s0003, Kalax.1200s0011, Kalax.0013s0156, Kalax.0353s0012, Kalax.0915s0010, Kalax.0002s0306, Kalax.0364s0033, Kalax.0707s0009, Kalax.0131s0019, Kalax.0464s0027,
Kalax.0029s0096, Kalax.0813s0007, Kalax.0277s0005, Kalax.0708s0015, Kalax.0186s0052, Kalax.0098s0032, Kalax.0476s0014, Kalax.0036s0113, Kalax.0091s0090, Kalax.0451s0045, Kalax.1454s0004, Kalax.0070s0031, Kalax.0137s0043, Kalax.0017s0115, Kalax.0150s0042, Kalax.0027s0055, Kalax.0632s0013, Kalax.1204s0004, Kalax.0420s0016, Kalax.0233s0007, Kalax.0539s0019, Kalax.0031s0074, Kalax.1368s0004, Kalax.1606s0003, Kalax.0162s0105,
Kalax.0031s0097, Kalax.0677s0021, Kalax.0016s0163, Kalax.0146s0005, Kalax.0314s0025, Kalax.0073s0061, Kalax.0143s0007, Kalax.1362s0008, Kalax.0868s0006, Kalax.1433s0005, Kalax.0717s0008, Kalax.0608s0031, Kalax.0172s0047, Kalax.0036s0071, Kalax.0264s0027, Kalax.0029s0028, Kalax.0181s0068, Kalax.0283s0042, Kalax.1344s0002, Kalax.0262s0011, Kalax.1270s0006, Kalax.0360s0005, Kalax.0352s0025, Kalax.0134s0043, Kalax.1686s0003,
Kalax.0181s0067, Kalax.0072s0092, Kalax.0008s0197, Kalax.0085s0104, Kalax.0053s0100, Kalax.0007s0073, Kalax.0504s0011, Kalax.0014s0167, Kalax.0130s0039, Kalax.1191s0004, Kalax.0298s0024, Kalax.0049s0101, Kalax.0014s0196, Kalax.0227s0046, Kalax.0730s0011, Kalax.1418s0001, Kalax.0238s0071, Kalax.0367s0016, Kalax.0018s0132, Kalax.0290s0024, Kalax.0582s0004, Kalax.0018s0091, Kalax.0797s0006, Kalax.0130s0028, Kalax.0964s0011,
Kalax.0657s0012, Kalax.0441s0041, Kalax.0828s0022, Kalax.0256s0027, Kalax.0002s0241, Kalax.0187s0069, Kalax.0087s0082, Kalax.0104s0050, Kalax.0695s0002, Kalax.0511s0010, Kalax.0504s0002, Kalax.0415s0014, Kalax.0146s0058, Kalax.1382s0002, Kalax.0669s0007, Kalax.0041s0057, Kalax.0045s0084, Kalax.0931s0006, Kalax.0164s0034, Kalax.0854s0004, Kalax.0176s0022, Kalax.0358s0029, Kalax.0329s0051, Kalax.0037s0141, Kalax.0644s0026,
Kalax.0031s0090, Kalax.0911s0008, Kalax.0298s0057, Kalax.0001s0132, Kalax.1037s0001, Kalax.0204s0073, Kalax.0131s0081, Kalax.0145s0002, Kalax.0213s0042, Kalax.0020s0120, Kalax.0128s0065, Kalax.1275s0005, Kalax.0002s0161, Kalax.0014s0179, Kalax.1265s0003, Kalax.0131s0052, Kalax.0082s0067, Kalax.0341s0057, Kalax.0859s0011, Kalax.1425s0006, Kalax.0756s0015, Kalax.1103s0005, Kalax.0631s0015, Kalax.0670s0003, Kalax.1514s0001,
Kalax.0958s0005, Kalax.0003s0166, Kalax.0387s0022, Kalax.0396s0049, Kalax.0005s0048, Kalax.0008s0040, Kalax.0348s0035, Kalax.0073s0037, Kalax.0302s0051, Kalax.0385s0017, Kalax.0402s0008, Kalax.0019s0139, Kalax.1244s0005, Kalax.0273s0024, Kalax.0152s0058, Kalax.0351s0030, Kalax.0964s0003, Kalax.0088s0062, Kalax.0255s0024, Kalax.0036s0163, Kalax.0347s0009, Kalax.0258s0022, Kalax.0189s0058, Kalax.0544s0024, Kalax.0875s0012,
Kalax.0692s0005, Kalax.0254s0011, Kalax.1595s0001, Kalax.0392s0009, Kalax.0474s0025, Kalax.1454s0003, Kalax.0831s0014, Kalax.0038s0079, Kalax.0782s0013, Kalax.0862s0018, Kalax.0760s0009, Kalax.1046s0002, Kalax.1166s0004, Kalax.0191s0037, Kalax.0043s0047, Kalax.0016s0006, Kalax.0115s0013, Kalax.0006s0005, Kalax.0717s0012, Kalax.0337s0003, Kalax.0004s0048, Kalax.0275s0005, Kalax.0097s0033, Kalax.0055s0099, Kalax.0018s0046,
Kalax.0448s0006, Kalax.0193s0056, Kalax.0476s0036, Kalax.0408s0004, Kalax.0138s0030, Kalax.0154s0057, Kalax.0026s0126, Kalax.0196s0074, Kalax.0022s0153, Kalax.0544s0005, Kalax.0053s0083, Kalax.0852s0011, Kalax.0117s0092, Kalax.0248s0051, Kalax.0054s0045, Kalax.0177s0037, Kalax.0002s0134, Kalax.0150s0051, Kalax.1343s0004, Kalax.0470s0012, Kalax.1180s0008, Kalax.0060s0100, Kalax.0315s0034, Kalax.0351s0022, Kalax.0026s0106,
Kalax.0135s0086, Kalax.0385s0034, Kalax.0047s0081, Kalax.0821s0021, Kalax.0130s0088, Kalax.0107s0025, Kalax.0235s0010, Kalax.0178s0062, Kalax.0051s0065, Kalax.0016s0002, Kalax.0048s0071, Kalax.0263s0017, Kalax.0621s0009, Kalax.1092s0005, Kalax.0053s0144, Kalax.0250s0010, Kalax.0941s0002, Kalax.0086s0091, Kalax.0211s0017, Kalax.0105s0003, Kalax.1397s0010, Kalax.1566s0003, Kalax.0465s0026, Kalax.0087s0055, Kalax.0132s0020,
Kalax.0158s0011, Kalax.0785s0011, Kalax.0273s0046, Kalax.0657s0007, Kalax.0752s0008, Kalax.0113s0022, Kalax.0283s0018, Kalax.0114s0023, Kalax.0205s0035, Kalax.0610s0008, Kalax.0822s0014, Kalax.0026s0076, Kalax.0141s0081, Kalax.0182s0034, Kalax.0057s0087, Kalax.0032s0019, Kalax.0502s0003, Kalax.0707s0003, Kalax.0009s0050, Kalax.0138s0019, Kalax.0308s0006, Kalax.1274s0007, Kalax.0029s0138, Kalax.0904s0001, Kalax.0610s0017,
Kalax.0112s0033, Kalax.1260s0005, Kalax.0003s0147, Kalax.0112s0056, Kalax.0712s0004, Kalax.0168s0073, Kalax.0611s0002, Kalax.0266s0021, Kalax.1347s0001, Kalax.1684s0002, Kalax.0858s0001, Kalax.0343s0015, Kalax.0267s0044, Kalax.1281s0002, Kalax.0464s0015, Kalax.0413s0017, Kalax.0610s0006, Kalax.0261s0036, Kalax.0040s0097, Kalax.0012s0117, Kalax.0103s0029, Kalax.0002s0151, Kalax.0617s0020, Kalax.0038s0089, Kalax.0348s0029,
Kalax.1644s0003, Kalax.1135s0003, Kalax.0351s0058, Kalax.0222s0038, Kalax.0072s0078, Kalax.0305s0011, Kalax.0221s0022, Kalax.2529s0001, Kalax.0031s0105, Kalax.0773s0026, Kalax.0036s0045, Kalax.0154s0015, Kalax.0158s0070, Kalax.0403s0010, Kalax.0443s0016, Kalax.0004s0070, Kalax.1040s0002, Kalax.0045s0019, Kalax.0027s0127, Kalax.0766s0001, Kalax.0195s0002, Kalax.0181s0071, Kalax.0073s0045, Kalax.0005s0118, Kalax.0022s0176,
Kalax.0153s0014, Kalax.0007s0119, Kalax.0343s0002, Kalax.0106s0050, Kalax.1105s0003, Kalax.0441s0010, Kalax.0065s0056, Kalax.0384s0012, Kalax.0150s0059, Kalax.0105s0013, Kalax.0032s0033, Kalax.0383s0006, Kalax.0204s0039, Kalax.0450s0012, Kalax.0388s0013, Kalax.0955s0018, Kalax.0073s0024, Kalax.0110s0048, Kalax.0355s0016, Kalax.0012s0086, Kalax.0229s0052, Kalax.0720s0022, Kalax.0870s0012, Kalax.0227s0039, Kalax.1129s0011,
Kalax.0462s0034, Kalax.0003s0277, Kalax.0047s0092, Kalax.0840s0008, Kalax.0225s0007, Kalax.0119s0003, Kalax.0905s0006, Kalax.0018s0183, Kalax.0477s0006, Kalax.0123s0049, Kalax.0368s0039, Kalax.1119s0004, Kalax.0279s0002, Kalax.0075s0045, Kalax.0105s0045, Kalax.0101s0034, Kalax.0377s0039, Kalax.1064s0005, Kalax.0452s0031, Kalax.0162s0103, Kalax.1127s0003, Kalax.0660s0015, Kalax.0002s0162, Kalax.1329s0006, Kalax.1523s0002,
Kalax.1597s0001, Kalax.0653s0020, Kalax.0354s0042, Kalax.0093s0065, Kalax.0618s0018, Kalax.0984s0008, Kalax.0481s0022, Kalax.0147s0022, Kalax.0057s0010, Kalax.0158s0026, Kalax.0081s0034, Kalax.0216s0033, Kalax.0225s0009, Kalax.0675s0003, Kalax.1007s0001, Kalax.0035s0114, Kalax.0060s0118, Kalax.0318s0037, Kalax.0860s0013, Kalax.0031s0089, Kalax.0195s0032, Kalax.0354s0017, Kalax.0066s0007, Kalax.0515s0026, Kalax.0099s0007,
Kalax.0531s0025, Kalax.0066s0015, Kalax.1131s0009, Kalax.0159s0024, Kalax.0386s0034, Kalax.0016s0148, Kalax.0024s0098, Kalax.0112s0025, Kalax.0646s0019, Kalax.0347s0049, Kalax.0026s0192, Kalax.0314s0004, Kalax.0015s0076, Kalax.0002s0289, Kalax.0081s0031, Kalax.0037s0153, Kalax.0267s0012, Kalax.0067s0112, Kalax.0047s0122, Kalax.0136s0045, Kalax.0582s0023, Kalax.0196s0004, Kalax.0229s0066, Kalax.0066s0094, Kalax.0487s0003,
Kalax.0015s0132, Kalax.0139s0083, Kalax.0296s0035, Kalax.0013s0086, Kalax.0766s0008, Kalax.0628s0002, Kalax.0397s0018, Kalax.0056s0012, Kalax.0196s0012, Kalax.0185s0037, Kalax.0082s0103, Kalax.0003s0158, Kalax.0177s0039, Kalax.0016s0102, Kalax.0029s0168, Kalax.0181s0044, Kalax.0047s0054, Kalax.0407s0019, Kalax.0275s0022, Kalax.0409s0014, Kalax.0245s0014, Kalax.0052s0121, Kalax.0311s0015, Kalax.1091s0010, Kalax.1835s0002,
Kalax.1604s0001, Kalax.0170s0036, Kalax.0996s0007, Kalax.0048s0069, Kalax.0087s0016, Kalax.0785s0030, Kalax.0003s0177, Kalax.0803s0003, Kalax.1182s0010, Kalax.0917s0006, Kalax.0121s0035, Kalax.0179s0063, Kalax.1150s0010, Kalax.0022s0119, Kalax.0136s0104, Kalax.0177s0033, Kalax.1044s0001, Kalax.1179s0008, Kalax.0070s0070, Kalax.0413s0011, Kalax.0157s0063, Kalax.0061s0128, Kalax.0012s0243, Kalax.0384s0025, Kalax.0569s0012,
Kalax.0935s0012, Kalax.0137s0078, Kalax.0010s0233, Kalax.0025s0115, Kalax.1464s0002, Kalax.0707s0021, Kalax.0687s0016, Kalax.0776s0007, Kalax.0055s0143, Kalax.1200s0016, Kalax.0001s0162, Kalax.0043s0005, Kalax.0330s0017, Kalax.0135s0018, Kalax.0158s0040, Kalax.0962s0006, Kalax.0010s0075, Kalax.0124s0046, Kalax.0158s0037, Kalax.1139s0001, Kalax.0278s0033, Kalax.0044s0098, Kalax.0160s0029, Kalax.0514s0015, Kalax.0201s0064,
Kalax.0306s0012, Kalax.0150s0052, Kalax.0555s0020, Kalax.0162s0042, Kalax.0811s0008, Kalax.0019s0154, Kalax.0511s0008, Kalax.1030s0015, Kalax.0110s0082, Kalax.0013s0030, Kalax.1275s0007, Kalax.0022s0150, Kalax.0019s0036, Kalax.0052s0017, Kalax.0088s0079, Kalax.0186s0012, Kalax.1107s0006, Kalax.0135s0015, Kalax.0031s0009, Kalax.0018s0065, Kalax.1071s0001, Kalax.0193s0055, Kalax.0192s0053, Kalax.0273s0013, Kalax.0168s0030,
Kalax.0274s0016, Kalax.0126s0073, Kalax.0558s0009, Kalax.0041s0132, Kalax.0039s0085, Kalax.0378s0022, Kalax.0043s0020, Kalax.0509s0010, Kalax.0224s0010, Kalax.0555s0011, Kalax.0034s0079, Kalax.0843s0009, Kalax.1163s0002, Kalax.0004s0190, Kalax.0703s0017, Kalax.1282s0004, Kalax.0478s0007, Kalax.0113s0012, Kalax.0438s0020, Kalax.0248s0039, Kalax.0354s0028, Kalax.0060s0146, Kalax.0429s0023, Kalax.0019s0144, Kalax.0015s0207,
Kalax.2002s0001, Kalax.0203s0005, Kalax.0346s0009, Kalax.0281s0013, Kalax.0022s0019, Kalax.0109s0009, Kalax.0185s0030, Kalax.0641s0007, Kalax.0019s0131, Kalax.0053s0032, Kalax.0308s0030, Kalax.0682s0003, Kalax.1129s0005, Kalax.0025s0074, Kalax.0231s0029, Kalax.0618s0010, Kalax.0314s0016, Kalax.0095s0071, Kalax.0005s0097, Kalax.0475s0004, Kalax.0099s0082, Kalax.0123s0021, Kalax.0109s0049, Kalax.0396s0044, Kalax.0285s0041,
Kalax.0102s0095, Kalax.1053s0005, Kalax.0482s0008, Kalax.0052s0026, Kalax.0049s0140, Kalax.0616s0024, Kalax.0156s0044, Kalax.0093s0055, Kalax.0003s0288, Kalax.1771s0001, Kalax.0213s0027, Kalax.0006s0090, Kalax.0696s0013, Kalax.0439s0008, Kalax.0066s0036, Kalax.0189s0068, Kalax.0024s0026, Kalax.0418s0008, Kalax.0354s0027, Kalax.0071s0069, Kalax.0164s0029, Kalax.0028s0117, Kalax.0889s0015, Kalax.0399s0032, Kalax.0225s0037,
Kalax.0258s0043, Kalax.0258s0009, Kalax.0432s0020, Kalax.0930s0011, Kalax.0011s0138, Kalax.0344s0009, Kalax.0152s0063, Kalax.0230s0014, Kalax.0333s0046, Kalax.0004s0225, Kalax.0311s0030, Kalax.0771s0011, Kalax.0009s0081, Kalax.0064s0114, Kalax.0010s0217, Kalax.0035s0133, Kalax.0063s0075, Kalax.0448s0021, Kalax.0024s0121, Kalax.0317s0014, Kalax.0084s0022, Kalax.0011s0036, Kalax.0468s0012, Kalax.0215s0053, Kalax.0070s0012,
Kalax.0010s0042, Kalax.0059s0046, Kalax.1068s0008, Kalax.0866s0002, Kalax.0193s0016, Kalax.0569s0016, Kalax.0493s0008, Kalax.0420s0012, Kalax.0033s0140, Kalax.0031s0127, Kalax.0082s0074, Kalax.0006s0256, Kalax.0543s0026, Kalax.0425s0022, Kalax.0396s0024, Kalax.0832s0007, Kalax.0093s0054, Kalax.0133s0045, Kalax.0454s0002, Kalax.0092s0082, Kalax.0067s0117, Kalax.0940s0019, Kalax.0403s0036, Kalax.0295s0014, Kalax.0345s0037,
Kalax.0117s0047, Kalax.0043s0081, Kalax.0042s0091, Kalax.0473s0010, Kalax.0173s0011, Kalax.0741s0004, Kalax.0810s0026, Kalax.0061s0070, Kalax.0467s0012, Kalax.0007s0003, Kalax.0407s0030, Kalax.0048s0084, Kalax.0167s0017, Kalax.0782s0002, Kalax.1487s0002, Kalax.0201s0006, Kalax.1283s0003, Kalax.0360s0004, Kalax.0620s0002, Kalax.0475s0020, Kalax.0114s0051, Kalax.0048s0055, Kalax.0383s0001, Kalax.0263s0001, Kalax.0011s0171,
Kalax.0567s0022, Kalax.0422s0031, Kalax.0038s0020, Kalax.0395s0021, Kalax.0356s0008, Kalax.0805s0010, Kalax.0108s0078, Kalax.0087s0024, Kalax.0453s0010, Kalax.1052s0006, Kalax.1001s0010, Kalax.0802s0004, Kalax.0073s0099, Kalax.0343s0011, Kalax.0403s0009, Kalax.0137s0050, Kalax.0245s0001, Kalax.0298s0011, Kalax.0030s0096, Kalax.0017s0170, Kalax.0039s0084, Kalax.0215s0005, Kalax.0310s0014, Kalax.0229s0061, Kalax.0096s0064,
Kalax.0186s0060, Kalax.0085s0108, Kalax.0215s0008, Kalax.0230s0017, Kalax.0004s0243, Kalax.0355s0028, Kalax.0434s0037, Kalax.0047s0101, Kalax.1234s0006, Kalax.0979s0001, Kalax.0685s0023, Kalax.0242s0026, Kalax.0822s0003, Kalax.0045s0048, Kalax.0017s0148, Kalax.0061s0071, Kalax.0167s0044, Kalax.0092s0023, Kalax.0190s0044, Kalax.0016s0028, Kalax.0645s0013, Kalax.0208s0018, Kalax.0014s0038, Kalax.0748s0012, Kalax.0001s0169,
Kalax.0307s0033, Kalax.0365s0025, Kalax.0670s0035, Kalax.0041s0129, Kalax.0366s0034, Kalax.0028s0008, Kalax.0001s0023, Kalax.0440s0019, Kalax.0021s0029, Kalax.0067s0036, Kalax.0012s0080, Kalax.0241s0032, Kalax.0163s0006, Kalax.0547s0009, Kalax.0073s0046, Kalax.0118s0057, Kalax.0768s0004, Kalax.0137s0076, Kalax.0007s0144, Kalax.0258s0033, Kalax.0183s0030, Kalax.0862s0009, Kalax.1024s0002, Kalax.0213s0049, Kalax.0505s0013,
Kalax.1303s0004, Kalax.0282s0022, Kalax.1182s0007, Kalax.0649s0013, Kalax.0011s0140, Kalax.0733s0014, Kalax.0004s0249, Kalax.0601s0019, Kalax.0266s0019, Kalax.0418s0032, Kalax.0278s0037, Kalax.0018s0054, Kalax.0088s0097, Kalax.0332s0019, Kalax.1852s0001, Kalax.0162s0081, Kalax.0079s0008, Kalax.1643s0001, Kalax.0785s0027, Kalax.0491s0028, Kalax.1089s0005, Kalax.0253s0010, Kalax.0457s0040, Kalax.0450s0022, Kalax.0160s0015,
Kalax.0850s0005, Kalax.0268s0024, Kalax.0021s0068, Kalax.0211s0023, Kalax.0097s0013, Kalax.1394s0006, Kalax.0634s0009, Kalax.0601s0010, Kalax.0005s0243, Kalax.0669s0026, Kalax.0258s0049, Kalax.0110s0017, Kalax.0152s0076, Kalax.1249s0002, Kalax.0046s0094, Kalax.0332s0009, Kalax.0266s0045, Kalax.0917s0012, Kalax.0142s0048, Kalax.0750s0006, Kalax.1074s0010, Kalax.0080s0017, Kalax.0999s0006, Kalax.0430s0029, Kalax.0075s0055,
Kalax.0014s0103, Kalax.0724s0005, Kalax.0688s0015, Kalax.0614s0002, Kalax.0172s0053, Kalax.0419s0008, Kalax.0005s0012, Kalax.0311s0025, Kalax.2359s0001, Kalax.0053s0059, Kalax.0369s0031, Kalax.0036s0020, Kalax.0375s0016, Kalax.0265s0049, Kalax.0166s0045, Kalax.0520s0022, Kalax.0136s0057, Kalax.0456s0001, Kalax.0013s0100, Kalax.0413s0008, Kalax.0196s0016, Kalax.0022s0155, Kalax.0710s0008, Kalax.0002s0097, Kalax.0611s0020,
Kalax.0135s0038, Kalax.1060s0002, Kalax.0369s0043, Kalax.0017s0022, Kalax.0374s0025, Kalax.0049s0097, Kalax.0135s0042, Kalax.0083s0036, Kalax.0822s0007, Kalax.1363s0003, Kalax.1206s0002, Kalax.0752s0004, Kalax.0022s0051, Kalax.0870s0017, Kalax.0778s0004, Kalax.0225s0014, Kalax.0004s0154, Kalax.0514s0011, Kalax.0226s0013, Kalax.0773s0030, Kalax.0186s0022, Kalax.0008s0160, Kalax.0449s0027, Kalax.0021s0141, Kalax.0114s0037,
Kalax.0285s0017, Kalax.0182s0074, Kalax.0040s0066, Kalax.0158s0035, Kalax.0756s0003, Kalax.1073s0008, Kalax.1117s0008, Kalax.0022s0134, Kalax.0544s0006, Kalax.0137s0052, Kalax.1612s0003, Kalax.0186s0038, Kalax.0598s0012, Kalax.0550s0024, Kalax.0153s0058, Kalax.0136s0096, Kalax.0544s0002, Kalax.0027s0141, Kalax.0007s0030, Kalax.0049s0092, Kalax.0093s0040, Kalax.0392s0014, Kalax.0145s0003, Kalax.0127s0053, Kalax.0890s0002,
Kalax.0481s0027, Kalax.0138s0023, Kalax.0043s0132, Kalax.0089s0099, Kalax.0441s0031, Kalax.1171s0002, Kalax.0164s0011, Kalax.0390s0023, Kalax.0205s0021, Kalax.0623s0015, Kalax.0847s0002, Kalax.1524s0005, Kalax.0104s0063, Kalax.0492s0019, Kalax.0196s0100, Kalax.0147s0052, Kalax.0175s0042, Kalax.0026s0068, Kalax.0754s0014, Kalax.0527s0022, Kalax.0162s0102, Kalax.0180s0046, Kalax.0129s0007, Kalax.0059s0069, Kalax.0072s0090,
Kalax.0333s0029, Kalax.0037s0155, Kalax.1005s0011, Kalax.0164s0035, Kalax.0078s0065, Kalax.0135s0033, Kalax.0443s0024, Kalax.0096s0018, Kalax.0346s0027, Kalax.0152s0027, Kalax.0329s0008, Kalax.0302s0005, Kalax.0272s0003, Kalax.0117s0013, Kalax.0573s0019, Kalax.0402s0042, Kalax.0140s0069, Kalax.0526s0002, Kalax.0836s0017, Kalax.0014s0181, Kalax.0086s0037, Kalax.0050s0026, Kalax.0493s0057, Kalax.0049s0152, Kalax.0298s0023,
Kalax.0072s0018, Kalax.0158s0034, Kalax.0925s0010, Kalax.0011s0035, Kalax.0610s0023, Kalax.0327s0039, Kalax.0061s0056, Kalax.0029s0042, Kalax.0164s0076, Kalax.1436s0004, Kalax.0310s0043, Kalax.0239s0039, Kalax.0104s0058, Kalax.0019s0168, Kalax.0225s0033, Kalax.0046s0098, Kalax.0381s0013, Kalax.0111s0058, Kalax.0264s0005, Kalax.0755s0006, Kalax.0053s0094, Kalax.0669s0013, Kalax.0846s0002, Kalax.0216s0009, Kalax.0034s0030,
Kalax.0026s0198, Kalax.0054s0029, Kalax.0385s0007, Kalax.1604s0002, Kalax.0410s0010, Kalax.0928s0020, Kalax.0019s0141, Kalax.0044s0044, Kalax.0005s0143, Kalax.1001s0008, Kalax.0350s0013, Kalax.0953s0011, Kalax.0510s0019, Kalax.0558s0014, Kalax.0340s0029, Kalax.0905s0003, Kalax.0124s0030, Kalax.0076s0024, Kalax.0094s0052, Kalax.0691s0002, Kalax.0003s0070, Kalax.0114s0105, Kalax.0001s0108, Kalax.0017s0026, Kalax.0046s0037,
Kalax.0145s0027, Kalax.0308s0035, Kalax.0085s0045, Kalax.0013s0064, Kalax.0234s0009, Kalax.0846s0008, Kalax.0142s0050, Kalax.0383s0037, Kalax.0185s0003, Kalax.0375s0032, Kalax.1171s0003, Kalax.0731s0005, Kalax.0260s0009, Kalax.0572s0023, Kalax.0273s0059, Kalax.0765s0014, Kalax.0018s0093, Kalax.0782s0010, Kalax.0150s0058, Kalax.0875s0007, Kalax.1131s0006, Kalax.0481s0019, Kalax.0016s0192, Kalax.0591s0004, Kalax.0037s0122,
Kalax.1007s0011, Kalax.0150s0074, Kalax.0158s0065, Kalax.0833s0016, Kalax.0678s0006, Kalax.0099s0004, Kalax.0025s0124, Kalax.0382s0027, Kalax.0781s0008, Kalax.0682s0016, Kalax.0575s0006, Kalax.1262s0005, Kalax.1495s0005, Kalax.0036s0147, Kalax.0191s0036, Kalax.0552s0027, Kalax.0810s0020, Kalax.0097s0097, Kalax.0130s0019, Kalax.0152s0036, Kalax.1177s0004, Kalax.0277s0064, Kalax.0006s0121, Kalax.0106s0026, Kalax.0662s0002,
Kalax.0080s0042, Kalax.0415s0013, Kalax.0903s0013, Kalax.0093s0022, Kalax.0706s0017, Kalax.0671s0013, Kalax.0274s0028, Kalax.0501s0013, Kalax.0018s0179, Kalax.0263s0008, Kalax.0004s0189, Kalax.0143s0014, Kalax.0151s0012, Kalax.1914s0001, Kalax.0544s0044, Kalax.0296s0021, Kalax.0973s0004, Kalax.0047s0110, Kalax.0490s0016, Kalax.0028s0109, Kalax.0067s0085, Kalax.0531s0011, Kalax.0022s0039, Kalax.0142s0027, Kalax.0142s0025,
Kalax.0168s0029, Kalax.0132s0090, Kalax.0065s0063, Kalax.0179s0062, Kalax.0572s0029, Kalax.0226s0044, Kalax.0305s0041, Kalax.0874s0006, Kalax.0849s0008, Kalax.0152s0095, Kalax.0018s0083, Kalax.0079s0071, Kalax.0114s0098, Kalax.0512s0008, Kalax.0057s0104, Kalax.0051s0075, Kalax.0001s0158, Kalax.0206s0053, Kalax.0327s0015, Kalax.0013s0071, Kalax.1054s0001, Kalax.0735s0020, Kalax.0181s0070, Kalax.0099s0053, Kalax.0216s0053,
Kalax.0270s0032, Kalax.1042s0009, Kalax.1349s0001, Kalax.0072s0036, Kalax.0173s0003, Kalax.0553s0009, Kalax.1222s0005, Kalax.0193s0020, Kalax.0224s0006, Kalax.0407s0036, Kalax.0032s0095, Kalax.1246s0006, Kalax.0046s0004, Kalax.0584s0026, Kalax.0034s0193, Kalax.0136s0114, Kalax.0012s0221, Kalax.0086s0059, Kalax.0457s0002, Kalax.0442s0003, Kalax.0051s0093, Kalax.0547s0018, Kalax.0082s0030, Kalax.0693s0002, Kalax.0227s0021,
Kalax.0462s0028, Kalax.0527s0020, Kalax.0329s0021, Kalax.0336s0022, Kalax.0351s0003, Kalax.0175s0020, Kalax.0743s0007, Kalax.0292s0046, Kalax.0077s0055, Kalax.0104s0042, Kalax.0007s0213, Kalax.0030s0135, Kalax.0013s0131, Kalax.0910s0003, Kalax.0549s0023, Kalax.0317s0007, Kalax.1500s0004, Kalax.0234s0052, Kalax.1047s0001, Kalax.0005s0044, Kalax.0303s0008, Kalax.0116s0067, Kalax.0005s0104, Kalax.0279s0035, Kalax.0263s0015,
Kalax.0053s0041, Kalax.0439s0042, Kalax.0680s0016, Kalax.0793s0007, Kalax.0030s0072, Kalax.0018s0073, Kalax.0415s0032, Kalax.0725s0004, Kalax.0003s0260, Kalax.0067s0044, Kalax.0188s0041, Kalax.0099s0065, Kalax.0300s0043, Kalax.1023s0005, Kalax.0266s0010, Kalax.0034s0071, Kalax.0037s0125, Kalax.0714s0003, Kalax.0112s0036, Kalax.0131s0025, Kalax.0403s0015, Kalax.0453s0030, Kalax.0072s0071, Kalax.0163s0029, Kalax.0204s0062,
Kalax.3025s0001, Kalax.0185s0024, Kalax.0117s0004, Kalax.0387s0020, Kalax.0004s0122, Kalax.0021s0146, Kalax.0099s0070, Kalax.0447s0029, Kalax.0653s0028, Kalax.0229s0018, Kalax.0962s0009, Kalax.0118s0009, Kalax.0817s0010, Kalax.0029s0035, Kalax.0753s0014, Kalax.0772s0011, Kalax.0295s0018, Kalax.1308s0004, Kalax.0324s0021, Kalax.1375s0003, Kalax.0712s0011, Kalax.0233s0040, Kalax.0418s0001, Kalax.1006s0012, Kalax.0684s0005,
Kalax.0204s0056, Kalax.0001s0227, Kalax.0698s0023, Kalax.0133s0034, Kalax.0138s0042, Kalax.0118s0079, Kalax.0082s0087, Kalax.0127s0065, Kalax.0497s0026, Kalax.0202s0039, Kalax.0025s0121, Kalax.0034s0089, Kalax.0248s0070, Kalax.0228s0007, Kalax.0172s0009, Kalax.0015s0050, Kalax.0542s0008, Kalax.0016s0172, Kalax.0443s0023, Kalax.0055s0053, Kalax.0198s0035, Kalax.0028s0035, Kalax.0027s0166, Kalax.0435s0008, Kalax.0059s0061
